UDP-4-deoxy-4-formamido-beta-L-arabinose biosynthesis in Photorhabdus hindustanensis

Class: Nucleotide-sugar biosynthesis. Proteins placed by automatic annotation (unreviewed entries).

Sub-pathway: UDP-4-deoxy-4-formamido-beta-L-arabinose from UDP-alpha-D-glucuronate
Step 1 of 3: UDP-glucuronic acid oxidase (UDP-4-keto-hexauronic acid decarboxylating) (EC 1.1.1.305); UDP-4-amino-4-deoxy-L-arabinose formyltransferase (EC 2.1.2.13). Genes: arnA (C6H66_20890, A0A2S8PVX8)
  UDP-alpha-D-glucuronate + NAD(+) = UDP-beta-L-threo-pentopyranos-4-ulose + CO2 + NADH [RHEA:24702]
  UDP-4-amino-4-deoxy-beta-L-arabinose + (6R)-10-formyltetrahydrofolate = UDP-4-deoxy-4-formamido-beta-L-arabinose + (6S)-5,6,7,8-tetrahydrofolate + H(+) [RHEA:24706]
Step 2 of 3: UDP-4-amino-4-deoxy-L-arabinose aminotransferase (EC 2.6.1.87). Genes: arnB (C6H66_20900, A0A2S8PVZ0)
  UDP-4-amino-4-deoxy-beta-L-arabinose + 2-oxoglutarate = UDP-beta-L-threo-pentopyranos-4-ulose + L-glutamate [RHEA:24710]
